Ribosome - Halanaeroarchaeum sp. HSR-CO
KEGG pathway hahs03010
Organism: Halanaeroarchaeum sp. HSR-CO (Prokaryotes > Archaea > Methanobacteriota > Halanaeroarchaeum)
Genes are placed on KEGG's reference pathway by orthology. The organism may not use every step.
Class: Genetic Information Processing > Translation

Genes:
- rplA (HSRCO_1610): large subunit ribosomal protein L1 [K02863]
- rplJ (HSRCO_1609): large subunit ribosomal protein L10 [K02864]
- rplP (HSRCO_0657): large subunit ribosomal protein L10e [K02866]
- rplK (HSRCO_1611): large subunit ribosomal protein L11 [K02867]
- rpp1a (HSRCO_0682): large subunit ribosomal protein L12 [K02869]
- rpp1a-2 (HSRCO_1608): large subunit ribosomal protein L12 [K02869]
- rplN (HSRCO_2388): large subunit ribosomal protein L14 [K02874]
- rplO (HSRCO_2376): large subunit ribosomal protein L15 [K02876]
- rpl15a (HSRCO_0857): large subunit ribosomal protein L15e [K02877]
- rplR (HSRCO_2379): large subunit ribosomal protein L18 [K02881]
- rpl18a (HSRCO_1984): large subunit ribosomal protein L18e [K02883]
- rpl19a (HSRCO_2380): large subunit ribosomal protein L19e [K02885]
- rpl21a (HSRCO_2017): large subunit ribosomal protein L21e [K02889]
- rplV (HSRCO_2393): large subunit ribosomal protein L22 [K02890]
- rplW (HSRCO_2396): large subunit ribosomal protein L23 [K02892]
- rplX (HSRCO_2387): large subunit ribosomal protein L24 [K02895]
- rpl24a (HSRCO_2003): large subunit ribosomal protein L24e [K02896]
- rpmC (HSRCO_2391): large subunit ribosomal protein L29 [K02904]
- rplC (HSRCO_2398): large subunit ribosomal protein L3 [K02906]
- rpmD (HSRCO_2377): large subunit ribosomal protein L30 [K02907]
- rpl31a (HSRCO_2809): large subunit ribosomal protein L31e [K02910]
- rpl32 (HSRCO_2381): large subunit ribosomal protein L32e [K02912]
- rpl43a (HSRCO_0913): large subunit ribosomal protein L37Ae [K02921]
- rpl37a (HSRCO_2199): large subunit ribosomal protein L37e [K02922]
- rpl39 (HSRCO_2808): large subunit ribosomal protein L39e [K02924]
- rpl40a (HSRCO_2647): ubiquitin-large subunit ribosomal protein L40e [K02927]
- rpl42a (HSRCO_1189): large subunit ribosomal protein L44e [K02929]
- rplD (HSRCO_2397): large subunit ribosomal protein L4e [K02930]
- rplE (HSRCO_2385): large subunit ribosomal protein L5 [K02931]
- rpl7Ae (HSRCO_2001): large subunit ribosomal protein L7Ae [K02936]
- rpsK (HSRCO_1981): small subunit ribosomal protein S11 [K02948]
- rpsL (HSRCO_0842): small subunit ribosomal protein S12 [K02950]
- rpsM (HSRCO_1979): small subunit ribosomal protein S13 [K02952]
- rpsN (HSRCO_2384): small subunit ribosomal protein S14 [K02954]
- rpsO (HSRCO_1416): small subunit ribosomal protein S15 [K02956]
- rpsQ (HSRCO_2389): small subunit ribosomal protein S17 [K02961]
- rps17a (HSRCO_2249): small subunit ribosomal protein S17e [K02962]
- rpsS (HSRCO_2394): small subunit ribosomal protein S19 [K02965]
- rps19a (HSRCO_0327): small subunit ribosomal protein S19e [K02966]
- rpsB (HSRCO_1990): small subunit ribosomal protein S2 [K02967]
- rps24a (HSRCO_2628): small subunit ribosomal protein S24e [K02974]
- rps27ae (HSRCO_2903): ubiquitin-small subunit ribosomal protein S27Ae [K02977]
- HSRCO_0380: small subunit ribosomal protein S27e [K02978]
- rps27a (HSRCO_1188): small subunit ribosomal protein S27e [K02978]
- rps28a (HSRCO_2002): small subunit ribosomal protein S28e [K02979]
- rpsC (HSRCO_2392): small subunit ribosomal protein S3 [K02982]
- rps1a (HSRCO_1413): small subunit ribosomal protein S3Ae [K02984]
- rpsD (HSRCO_1980): small subunit ribosomal protein S4 [K02986]
- rps4a (HSRCO_2386): small subunit ribosomal protein S4e [K02987]
- rpsE (HSRCO_2378): small subunit ribosomal protein S5 [K02988]
- rps6a (HSRCO_0397): small subunit ribosomal protein S6e [K02991]
- rpsG (HSRCO_0843): small subunit ribosomal protein S7 [K02992]
- rpsH (HSRCO_2383): small subunit ribosomal protein S8 [K02994]
- rps8a (HSRCO_2415): small subunit ribosomal protein S8e [K02995]
- rpsI (HSRCO_1986): small subunit ribosomal protein S9 [K02996]
- HSRCO_2902: small subunit ribosomal protein aS21 [K07580]
